One subsystem of Path2Models BMID000000140865, a genome-scale metabolic model of Methanocaldococcus sp. (strain FS406-22): 5 reactions and 4 genes.
The model assigns no subsystems; reactions are grouped by the KEGG pathway of their KEGG reaction, so a group may be only a fragment of its pathway. Arrows are two-way because the pipeline did not curate directions.

reaction | equation | compartment | EC | gene rule | PMID
UTP:alpha-D-glucose-1-phosphate uridylyltransferase | H(+) + diphosphate(3-) + UDP-D-glucose(2-) <-> H(+) + UTP (3-) + alpha-D-glucose 1-phosphate(2-) | intracellular | 2.7.7.9 | galU or MetaCyc_GI4H_417_MONOMER | -
alpha-D-Glucose 1-phosphate 1,6-phosphomutase | alpha-D-glucose 6-phosphate(2-) <-> alpha-D-glucose 1-phosphate(2-) | intracellular | 5.4.2.10, 5.4.2.2, 5.4.2.5, 5.4.2.6, 5.4.2.8 | - | -
UDP-glucose 4-epimerase | UDP-D-glucose(2-) <-> UDP-alpha-D-galactose | intracellular | 5.1.3.2 | MFS40622_RS00105 | -
ATP:alpha-D-glucose 6-phosphotransferase | H(+) + alpha-D-glucose 6-phosphate(2-) + ADP <-> ATP + alpha-D-glucose | intracellular | 2.7.1.1, 2.7.1.2 | pfkC | -
alpha-D-Glucose 6-phosphate phosphohydrolase | H2O + alpha-D-glucose 6-phosphate(2-) <-> phosphate + alpha-D-glucose | intracellular | 3.1.3.9 | pfkC | -

Subsystem: Galactose metabolism